EMBL GEMs Oceanicaulis alexandrii DSM 11625: Amino Acid Metabolism
Organism: Oceanicaulis alexandrii DSM 11625
3 reactions and 2 genes.
The model file names no subsystems; reactions are grouped by the subsystem or pathway that their identifiers have in BiGG, VMH, KEGG or MetaCyc, so a group may be only a fragment of its pathway.

- L-Alanine + H2O + NAD+ => H+ + NADH + Ammonium + Pyruvate in the cytosol. L-alanine dehydrogenase (EC 1.4.1.1), encoded by WP_022699864.1.
- N2-Acetyl-L-ornithine + L-Glutamate <=> N-Acetyl-L-glutamate + Ornithine in the cytosol. Ornithine transacetylase (EC 2.3.1.35), encoded by WP_022699754.1.
- L-Homoserine + O-Phospho-L-serine => O-Phospho-L-homoserine + L-Serine in the cytosol. Phosphoserine:homoserine phosphotransferase, no gene assigned.

Genes: WP_022699864.1, WP_022699754.1